Lipid metabolism > glycerolipid biosynthesis > phosphatidate > endoplasmic reticulum phosphatidate biosynthesis > lysophosphatidate acyltransferase (LPAT)
Coffea canephora, MapMan bin assignment (PLAZA 5.0)

Identifier: 5.2.1.2.4
Parent bin: Lipid metabolism > glycerolipid biosynthesis > phosphatidate > endoplasmic reticulum phosphatidate biosynthesis

Genes assigned to this bin (4):
Cc10_g03380, Cc02_g17890, Cc00_g04860, Cc06_g16600
